Hyaluronan biosynthesis in Oxyruncus cristatus

Class: Glycan biosynthesis. Proteins placed by automatic annotation (unreviewed entries).

Member: hyaluronan synthase (EC 2.4.1.212). Genes: Has2 (OXYCRI_R03684, A0A7L1A2X4)
  N-acetyl-beta-D-glucosaminyl-(1->4)-[hyaluronan](n) + UDP-alpha-D-glucuronate = [hyaluronan](n+1) + UDP + H(+) [RHEA:12528]
  [hyaluronan](n) + UDP-N-acetyl-alpha-D-glucosamine = N-acetyl-beta-D-glucosaminyl-(1->4)-[hyaluronan](n) + UDP + H(+) [RHEA:20465]
